# Aradu.B811D targets

Organism: Arachis duranensis
Source: PlantRegMap
Method: promoter scan with the factor's binding motif, no further support

Genes with the motif in their promoter (217):
Aradu.FWD57, Aradu.JT5LH, Aradu.H7S2P, Aradu.K8CY2, Aradu.245YW, Aradu.TU52P, Aradu.0M9DQ, Aradu.8IK9I, Aradu.50C7L, Aradu.13PJQ, Aradu.P9PDW, Aradu.JP3EF, Aradu.Q5HZK, Aradu.TN0B1, Aradu.PY3JL, Aradu.X7WGL, Aradu.UM2LI, Aradu.K2SIM, Aradu.LR8KF, Aradu.BM19W, Aradu.L2BBZ, Aradu.XHF5N, Aradu.Q47B4, Aradu.MW11Y, Aradu.H6RS5,
Aradu.R9WM6, Aradu.UZQ1F, Aradu.QMJ1T, Aradu.99F66, Aradu.3D0J6, Aradu.61PXE, Aradu.CLR4Q, Aradu.V6BR1, Aradu.9I7HH, Aradu.1CN3T, Aradu.UVK8T, Aradu.L8GUY, Aradu.48Q8K, Aradu.MH4BI, Aradu.Y8JFZ, Aradu.5GP90, Aradu.J6QCN, Aradu.KSI0H, Aradu.VRW5L, Aradu.ANX9X, Aradu.W9XJY, Aradu.X6HFY, Aradu.0Z7KI, Aradu.XCD6I, Aradu.FBN9V,
Aradu.WS82F, Aradu.8S7Z9, Aradu.W74J4, Aradu.X4HEP, Aradu.A9RVD, Aradu.56TMJ, Aradu.6RF6E, Aradu.VNI34, Aradu.LYE3Y, Aradu.VW946, Aradu.XC4LK, Aradu.NF9J9, Aradu.1S5EP, Aradu.628VW, Aradu.DT5AJ, Aradu.82TF8, Aradu.N06JF, Aradu.0P3GB, Aradu.7YZ2M, Aradu.P49PE, Aradu.JG88J, Aradu.R0ZPK, Aradu.29AEB, Aradu.4A3GU, Aradu.EJ1U5,
Aradu.QPL35, Aradu.R5E0M, Aradu.R908P, Aradu.MA4ZB, Aradu.DZ58R, Aradu.N55MN, Aradu.Y48ZX, Aradu.FQT6J, Aradu.UU2RJ, Aradu.0A2BR, Aradu.317LS, Aradu.Z7TG8, Aradu.MBF39, Aradu.XU1DL, Aradu.0QA18, Aradu.E3PX9, Aradu.HXS06, Aradu.83EG5, Aradu.AZ422, Aradu.4DT8P, Aradu.KN298, Aradu.W7LFI, Aradu.2VC8E, Aradu.20BZ5, Aradu.3B9XR,
Aradu.GQ92J, Aradu.531ZK, Aradu.G3PK3, Aradu.8A22P, Aradu.M40R6, Aradu.885IZ, Aradu.ANN7C, Aradu.X2LCY, Aradu.W1U6E, Aradu.2LS1H, Aradu.08CRI, Aradu.N89H5, Aradu.S95ZZ, Aradu.PP8S7, Aradu.L5KF2, Aradu.743RI, Aradu.31IVL, Aradu.KIS5R, Aradu.X74QT, Aradu.QJL2Q, Aradu.H5EYQ, Aradu.JA2PJ, Aradu.P0XL9, Aradu.79I5D, Aradu.AXZ18,
Aradu.KPM09, Aradu.IEN24, Aradu.237HP, Aradu.AK2Z5, Aradu.MK4GU, Aradu.JPL2X, Aradu.Y4C1I, Aradu.R8DG8, Aradu.JUP9Y, Aradu.1HZ1E, Aradu.VP477, Aradu.5T6PZ, Aradu.LHT3X, Aradu.I5YUI, Aradu.MEY90, Aradu.D37DR, Aradu.75AY8, Aradu.IX7GB, Aradu.AX3Z0, Aradu.WPA2I, Aradu.8P6N6, Aradu.CZG08, Aradu.J9BSZ, Aradu.66H3X, Aradu.IU9D3,
Aradu.J5RYM, Aradu.MP9TZ, Aradu.I2DKG, Aradu.Y60KY, Aradu.71MQE, Aradu.F52UG, Aradu.HM0P2, Aradu.1H4CB, Aradu.HK8V7, Aradu.S7JJM, Aradu.IA10M, Aradu.HV63T, Aradu.R3V87, Aradu.HD4PL, Aradu.W7BVY, Aradu.W4M0J, Aradu.9DF5A, Aradu.V4IDM, Aradu.E4IBR, Aradu.4R7ZC, Aradu.E6CC8, Aradu.XSM0T, Aradu.19WMZ, Aradu.SJ8S8, Aradu.02I1H,
Aradu.650T4, Aradu.GPX5I, Aradu.MU45L, Aradu.T58B2, Aradu.DQ59D, Aradu.EZW4U, Aradu.BNB0U, Aradu.M34BL, Aradu.06LYN, Aradu.92LSD, Aradu.3M9UI, Aradu.2S1CX, Aradu.M4ANC, Aradu.QRV7H, Aradu.TL55R, Aradu.J77GB, Aradu.9EN8Y, Aradu.03GSH, Aradu.I4ZZ8, Aradu.MN7KS, Aradu.BPE3J, Aradu.XM8V9, Aradu.83L4J, Aradu.EFD8B, Aradu.5FR90,
Aradu.AGI8J, Aradu.V32T3, Aradu.I7K2L, Aradu.TSJ2P, Aradu.J7EAE, Aradu.ZRQ5L, Aradu.EC42P, Aradu.60U6M, Aradu.KB85J, Aradu.762JK, Aradu.AI92W, Aradu.JM688, Aradu.BRK2U, Aradu.CXQ8J, Aradu.QX5DL, Aradu.B7KG4, Aradu.UD7NQ
